Glycerolipid metabolism - Streptomyces solicamelliae
KEGG pathway ssoc00561
Organism: Streptomyces solicamelliae (Prokaryotes > Bacteria > Actinomycetota > Streptomyces)
Derived from the reference map by orthology, which does not show that the pathway is active here.
Class: Metabolism > Lipid metabolism

## Reactions
- 1-Acyl-sn-glycerol 3-phosphate => Phosphatidate. Phosphatidate + CoA <=> 1-Acyl-sn-glycerol 3-phosphate + Acyl-CoA (R02241, EC 2.3.1.51). Catalysed by 1-acyl-sn-glycerol-3-phosphate acyltransferase: ABZO31_03755, ABZO31_05360, ABZO31_06420, ABZO31_08370.
- 1,2-Diacyl-sn-glycerol => Triacylglycerol. Triacylglycerol + CoA <=> 1,2-Diacyl-sn-glycerol + Acyl-CoA (R02251, EC 2.3.1.20). Catalysed by wax synthase / diacylglycerol O-acyltransferase: ABZO31_30040.
- sn-Glycerol 3-phosphate => Glycerol. sn-Glycerol 3-phosphate + H2O <=> Glycerol + Orthophosphate (R00841, EC 3.1.3.21). Catalysed by glycerol-1-phosphatase: ABZO31_06585.
- Glycerol => sn-Glycerol 3-phosphate. ATP + Glycerol <=> ADP + sn-Glycerol 3-phosphate (R00847, EC 2.7.1.30). Catalysed by glycerol kinase: glpK (ABZO31_04430), glpK (ABZO31_05805).
- Glycerone => Glycerone phosphate. Phosphoenolpyruvate + Glycerone <=> Pyruvate + Glycerone phosphate (R01012, EC 2.7.1.121). Catalysed by phosphoenolpyruvate---glycerone phosphotransferase subunit DhaK: dhaK (ABZO31_02420); phosphoenolpyruvate---glycerone phosphotransferase subunit DhaL: dhaL (ABZO31_02425); phosphoenolpyruvate---glycerone phosphotransferase subunit DhaM: ABZO31_02430.
- D-Glyceraldehyde <=> D-Glycerate. D-Glyceraldehyde + NAD+ + H2O <=> D-Glycerate + NADH + H+ (R01752, EC 1.2.1.3). Catalysed by aldehyde dehydrogenase (NAD+): ABZO31_02250, ABZO31_06065, ABZO31_09465, ABZO31_18400, ABZO31_20800.
- D-Glycerate => 2-Phospho-D-glycerate. D-Glycerate + ATP <=> 2-Phospho-D-glycerate + ADP (R08572, EC 2.7.1.165). Catalysed by glycerate 2-kinase: ABZO31_27190.
